MapMan bin: Protein biosynthesis > ribosome biogenesis > small ribosomal subunit (SSU) > SSU proteome
Species: Secale cereale
Database: MapMan bin assignment (PLAZA 5.0)
Identifier: 17.1.3.1
Parent bin: Protein biosynthesis > ribosome biogenesis > small ribosomal subunit (SSU)
Child terms with annotated genes: Protein biosynthesis > ribosome biogenesis > small ribosomal subunit (SSU) > SSU proteome > component RPSa (3); Protein biosynthesis > ribosome biogenesis > small ribosomal subunit (SSU) > SSU proteome > component RPS9 (2); Protein biosynthesis > ribosome biogenesis > small ribosomal subunit (SSU) > SSU proteome > component RPS10 (2); Protein biosynthesis > ribosome biogenesis > small ribosomal subunit (SSU) > SSU proteome > component RPS11 (2); Protein biosynthesis > ribosome biogenesis > small ribosomal subunit (SSU) > SSU proteome > component RPS12 (2); Protein biosynthesis > ribosome biogenesis > small ribosomal subunit (SSU) > SSU proteome > component RPS13 (3); Protein biosynthesis > ribosome biogenesis > small ribosomal subunit (SSU) > SSU proteome > component RPS14 (5); Protein biosynthesis > ribosome biogenesis > small ribosomal subunit (SSU) > SSU proteome > component RPS15 (4); Protein biosynthesis > ribosome biogenesis > small ribosomal subunit (SSU) > SSU proteome > component RPS15a (6); Protein biosynthesis > ribosome biogenesis > small ribosomal subunit (SSU) > SSU proteome > component RPS16 (5); Protein biosynthesis > ribosome biogenesis > small ribosomal subunit (SSU) > SSU proteome > component RPS17 (1); Protein biosynthesis > ribosome biogenesis > small ribosomal subunit (SSU) > SSU proteome > component RPS2 (3); Protein biosynthesis > ribosome biogenesis > small ribosomal subunit (SSU) > SSU proteome > component RPS18 (5); Protein biosynthesis > ribosome biogenesis > small ribosomal subunit (SSU) > SSU proteome > component RPS19 (1); Protein biosynthesis > ribosome biogenesis > small ribosomal subunit (SSU) > SSU proteome > component RPS20 (3); Protein biosynthesis > ribosome biogenesis > small ribosomal subunit (SSU) > SSU proteome > component RPS21 (2); Protein biosynthesis > ribosome biogenesis > small ribosomal subunit (SSU) > SSU proteome > component RPS23 (4); Protein biosynthesis > ribosome biogenesis > small ribosomal subunit (SSU) > SSU proteome > component RPS24 (3); Protein biosynthesis > ribosome biogenesis > small ribosomal subunit (SSU) > SSU proteome > component RPS25 (3); Protein biosynthesis > ribosome biogenesis > small ribosomal subunit (SSU) > SSU proteome > component RPS26 (4); Protein biosynthesis > ribosome biogenesis > small ribosomal subunit (SSU) > SSU proteome > component RPS27 (3); Protein biosynthesis > ribosome biogenesis > small ribosomal subunit (SSU) > SSU proteome > component RPS27a (5); Protein biosynthesis > ribosome biogenesis > small ribosomal subunit (SSU) > SSU proteome > component RPS3 (2); Protein biosynthesis > ribosome biogenesis > small ribosomal subunit (SSU) > SSU proteome > component RPS28 (2); Protein biosynthesis > ribosome biogenesis > small ribosomal subunit (SSU) > SSU proteome > component RPS29 (2); Protein biosynthesis > ribosome biogenesis > small ribosomal subunit (SSU) > SSU proteome > component RPS30 (2); Protein biosynthesis > ribosome biogenesis > small ribosomal subunit (SSU) > SSU proteome > associated component RACK1 (3); Protein biosynthesis > ribosome biogenesis > small ribosomal subunit (SSU) > SSU proteome > component RPS3a (2); Protein biosynthesis > ribosome biogenesis > small ribosomal subunit (SSU) > SSU proteome > component RPS4 (1); Protein biosynthesis > ribosome biogenesis > small ribosomal subunit (SSU) > SSU proteome > component RPS5 (2); Protein biosynthesis > ribosome biogenesis > small ribosomal subunit (SSU) > SSU proteome > component RPS6 (5); Protein biosynthesis > ribosome biogenesis > small ribosomal subunit (SSU) > SSU proteome > component RPS7 (2); Protein biosynthesis > ribosome biogenesis > small ribosomal subunit (SSU) > SSU proteome > component RPS8 (1)

Protein biosynthesis > ribosome biogenesis > small ribosomal subunit (SSU) > SSU proteome > component RPSa (3):
- GWHGASIY007312
- GWHGASIY008192
- GWHGASIY008475

Protein biosynthesis > ribosome biogenesis > small ribosomal subunit (SSU) > SSU proteome > component RPS9 (2):
GWHGASIY025088, GWHGASIY007211

Protein biosynthesis > ribosome biogenesis > small ribosomal subunit (SSU) > SSU proteome > component RPS10 (2):
- GWHGASIY008944
- GWHGASIY035181

Protein biosynthesis > ribosome biogenesis > small ribosomal subunit (SSU) > SSU proteome > component RPS11 (2):
GWHGASIY032149, GWHGASIY010493

Protein biosynthesis > ribosome biogenesis > small ribosomal subunit (SSU) > SSU proteome > component RPS12 (2):
GWHGASIY008087, GWHGASIY028691

Protein biosynthesis > ribosome biogenesis > small ribosomal subunit (SSU) > SSU proteome > component RPS13 (3):
GWHGASIY007656, GWHGASIY039512, GWHGASIY039515

Protein biosynthesis > ribosome biogenesis > small ribosomal subunit (SSU) > SSU proteome > component RPS14 (5):
GWHGASIY029071, GWHGASIY029075, GWHGASIY031289, GWHGASIY031144, GWHGASIY008724

Protein biosynthesis > ribosome biogenesis > small ribosomal subunit (SSU) > SSU proteome > component RPS15 (4):
GWHGASIY004242, GWHGASIY008154, GWHGASIY014868, GWHGASIY029749

Protein biosynthesis > ribosome biogenesis > small ribosomal subunit (SSU) > SSU proteome > component RPS15a (6):
- GWHGASIY003742
- GWHGASIY003741
- GWHGASIY014552
- GWHGASIY038313
- GWHGASIY040433
- GWHGASIY016574

Protein biosynthesis > ribosome biogenesis > small ribosomal subunit (SSU) > SSU proteome > component RPS16 (5):
GWHGASIY019390, GWHGASIY036790, GWHGASIY025445, GWHGASIY019388, GWHGASIY019386

Protein biosynthesis > ribosome biogenesis > small ribosomal subunit (SSU) > SSU proteome > component RPS17 (1):
- GWHGASIY001870

Protein biosynthesis > ribosome biogenesis > small ribosomal subunit (SSU) > SSU proteome > component RPS2 (3):
- GWHGASIY016677
- GWHGASIY023797
- GWHGASIY029345

Protein biosynthesis > ribosome biogenesis > small ribosomal subunit (SSU) > SSU proteome > component RPS18 (5):
- GWHGASIY023041
- GWHGASIY028872
- GWHGASIY029057
- GWHGASIY041349
- GWHGASIY042736

Protein biosynthesis > ribosome biogenesis > small ribosomal subunit (SSU) > SSU proteome > component RPS19 (1):
GWHGASIY025726

Protein biosynthesis > ribosome biogenesis > small ribosomal subunit (SSU) > SSU proteome > component RPS20 (3):
- GWHGASIY022304
- GWHGASIY024252
- GWHGASIY029962

Protein biosynthesis > ribosome biogenesis > small ribosomal subunit (SSU) > SSU proteome > component RPS21 (2):
GWHGASIY010302 GWHGASIY019862

Protein biosynthesis > ribosome biogenesis > small ribosomal subunit (SSU) > SSU proteome > component RPS23 (4):
GWHGASIY003777 GWHGASIY016550 GWHGASIY029647 GWHGASIY029909

Protein biosynthesis > ribosome biogenesis > small ribosomal subunit (SSU) > SSU proteome > component RPS24 (3):
GWHGASIY016506, GWHGASIY031914, GWHGASIY040106

Protein biosynthesis > ribosome biogenesis > small ribosomal subunit (SSU) > SSU proteome > component RPS25 (3):
GWHGASIY010350, GWHGASIY010464, GWHGASIY017848

Protein biosynthesis > ribosome biogenesis > small ribosomal subunit (SSU) > SSU proteome > component RPS26 (4):
- GWHGASIY016416
- GWHGASIY030689
- GWHGASIY016417
- GWHGASIY029192

Protein biosynthesis > ribosome biogenesis > small ribosomal subunit (SSU) > SSU proteome > component RPS27 (3):
GWHGASIY037803, GWHGASIY018892, GWHGASIY029928

Protein biosynthesis > ribosome biogenesis > small ribosomal subunit (SSU) > SSU proteome > component RPS27a (5):
- GWHGASIY004923
- GWHGASIY003149
- GWHGASIY001952
- GWHGASIY004924
- GWHGASIY001400

Protein biosynthesis > ribosome biogenesis > small ribosomal subunit (SSU) > SSU proteome > component RPS3 (2):
- GWHGASIY039330
- GWHGASIY007371

Protein biosynthesis > ribosome biogenesis > small ribosomal subunit (SSU) > SSU proteome > component RPS28 (2):
GWHGASIY019790, GWHGASIY035474

Protein biosynthesis > ribosome biogenesis > small ribosomal subunit (SSU) > SSU proteome > component RPS29 (2):
GWHGASIY025040, GWHGASIY028533

Protein biosynthesis > ribosome biogenesis > small ribosomal subunit (SSU) > SSU proteome > component RPS30 (2):
- GWHGASIY009911
- GWHGASIY021507

Protein biosynthesis > ribosome biogenesis > small ribosomal subunit (SSU) > SSU proteome > associated component RACK1 (3):
GWHGASIY015704, GWHGASIY005019, GWHGASIY005008

Protein biosynthesis > ribosome biogenesis > small ribosomal subunit (SSU) > SSU proteome > component RPS3a (2):
GWHGASIY001704, GWHGASIY038005

Protein biosynthesis > ribosome biogenesis > small ribosomal subunit (SSU) > SSU proteome > component RPS4 (1):
- GWHGASIY001194

Protein biosynthesis > ribosome biogenesis > small ribosomal subunit (SSU) > SSU proteome > component RPS5 (2):
- GWHGASIY013191
- GWHGASIY013196

Protein biosynthesis > ribosome biogenesis > small ribosomal subunit (SSU) > SSU proteome > component RPS6 (5):
GWHGASIY005876, GWHGASIY005877, GWHGASIY005888, GWHGASIY005889, GWHGASIY007289

Protein biosynthesis > ribosome biogenesis > small ribosomal subunit (SSU) > SSU proteome > component RPS7 (2):
GWHGASIY001637, GWHGASIY038802

Protein biosynthesis > ribosome biogenesis > small ribosomal subunit (SSU) > SSU proteome > component RPS8 (1):
- GWHGASIY008567
